Pathway: Ether lipid metabolism - Nocardia yamanashiensis
KEGG pathway nya00565
Organism: Nocardia yamanashiensis (Prokaryotes > Bacteria > Actinomycetota > Nocardia)
Derived from the reference map by orthology, which does not show that the pathway is active here.
Class: Metabolism > Lipid metabolism

## Reactions
  O-1-Alk-1-enyl-2-acyl-sn-glycero-3-phosphoethanolamine => 1-Alkenyl-2-acylglycerol. O-1-Alk-1-enyl-2-acyl-sn-glycero-3-phosphoethanolamine + H2O <=> 1-Alkenyl-2-acylglycerol + Ethanolamine phosphate (R07381, EC 3.1.4.3). Catalysed by phospholipase C: LTV02_35410, LTV02_11545.
  Acylglycerone phosphate => O-Alkylglycerone phosphate. Acylglycerone phosphate + Long-chain alcohol <=> O-Alkylglycerone phosphate + Long-chain acid anion (R04311, EC 2.5.1.26). Catalysed by alkyldihydroxyacetonephosphate synthase: LTV02_38345, LTV02_26320.
